# Peroxisome - Abrus precatorius (Indian licorice)
KEGG pathway aprc04146
Organism: Abrus precatorius (Indian licorice) (Eukaryotes > Plants > Eudicots > Pea family)
Derived from the reference map by orthology, which does not show that the pathway is active here.
Class: Cellular Processes > Transport and catabolism

## Interactions and regulation (reference wiring, genes placed by orthology)
- 113857356 [PEX1] is linked to 113861445 [PEX6] (relation type not given).
- 113848169 [PEX7] is linked to 113848300 [PEX5] (relation type not given).
- 113848300 [PEX5] is linked to 113845843 [PEX14]/113873530 [PEX14] (relation type not given).
- 113854833 [PEX13]/113864480 [PEX13] is linked to 113845843 [PEX14]/113873530 [PEX14] (relation type not given).

## Genes
- 113848924: peroxisome biogenesis protein 16-like [K13335]
- 113853325: peroxisome biogenesis protein 16-like isoform X1 [K13335]
- 113854792: peroxisome biogenesis protein 3-2-like isoform X1 [K13336]
- 113850045: peroxisome biogenesis protein 19-2-like isoform X1 [K13337]
- 113857356: peroxisome biogenesis protein 1 isoform X1 [K13338; EC 3.6.4.-]
- 113861445: peroxisome biogenesis protein 6 [K13339; EC 3.6.4.-]
- 113848169: peroxisome biogenesis protein 7 [K13341]
- 113848300: peroxisome biogenesis protein 5 isoform X1 [K13342]
- 113845843: peroxisomal membrane protein PEX14 isoform X1 [K13343]
- 113873530: peroxisomal membrane protein PEX14-like isoform X1 [K13343]
- 113854833: peroxisomal membrane protein 13-like [K13344]
- 113864480: peroxisomal membrane protein 13-like isoform X1 [K13344]
- 113863120: peroxisome biogenesis protein 12 [K13345]
- 113846880: peroxisome biogenesis factor 10 [K13346; EC 2.3.2.27]
- 113857059: peroxisome biogenesis protein 2 [K06664; EC 2.3.2.27, 2.3.2.36]
- 113852550: peroxisomal membrane protein PMP22 isoform X1 [K13347]
- 113861596: protein sym-1 isoform X1 [K13347]
- 113873117: peroxisomal membrane protein PMP22 isoform X1 [K13347]
- 113846168: protein Mpv17-like isoform X1 [K13348]
- 113853976: uncharacterized protein LOC113853976 [K13348]
- 113854732: protein SYM1-like [K13348]
- 113856231: protein SYM1-like isoform X1 [K13348]
- 113857745: protein Mpv17 [K13348]
- 113867986: PXMP2/4 family protein 4-like [K13348]
- 113872022: PXMP2/4 family protein 4-like isoform X1 [K13348]
- 113849987: peroxisomal nicotinamide adenine dinucleotide carrier [K13354]
- 113868889: peroxisomal nicotinamide adenine dinucleotide carrier-like isoform X1 [K13354]
- 113869575: peroxisomal adenine nucleotide carrier 1 [K13354]
- 113871351: peroxisomal adenine nucleotide carrier 1-like [K13354]
- 113847006: 2-hydroxyacyl-CoA lyase [K12261; EC 4.1.2.63]
- 113858617: phytanoyl-CoA dioxygenase isoform X1 [K00477; EC 1.14.11.18]
- 113849367: peroxisomal acyl-coenzyme [K00232; EC 1.3.3.6]
- 113849475: acyl-coenzyme [K00232; EC 1.3.3.6]
- 113854891: acyl-coenzyme [K00232; EC 1.3.3.6]
- 113858038: acyl-coenzyme [K00232; EC 1.3.3.6]
- 113861818: acyl-coenzyme [K00232; EC 1.3.3.6]
- 113868925: peroxisomal acyl-coenzyme [K00232; EC 1.3.3.6]
- 113872280: acyl-coenzyme [K00232; EC 1.3.3.6]
- 113849680: 3-ketoacyl-CoA thiolase 2, peroxisomal-like isoform X1 [K07513; EC 2.3.1.16]
- 113871050: 3-ketoacyl-CoA thiolase 2, peroxisomal isoform X1 [K07513; EC 2.3.1.16]
- 113864488: peroxisomal 2,4-dienoyl-CoA reductase isoform X1 [K13237; EC 1.3.1.124]
- 113870865: delta(3,5)-Delta(2,4)-dienoyl-CoA isomerase, peroxisomal isoform X1 [K12663; EC 5.3.3.21]
- 113849209: ABC transporter
- family: member 1-like isoform X1 [K25819; EC 7.6.2.4]
- (ALD),: peroxisomal ABC transporter [EC:7.6.2.4]
- 113870951: ABC transporter
- 113845915: long chain acyl-CoA synthetase 9, chloroplastic [K01897; EC 6.2.1.3]
- 113848890: probable acyl-activating enzyme 16, chloroplastic isoform X1 [K01897; EC 6.2.1.3]
- 113853656: probable acyl-activating enzyme 16, chloroplastic isoform X1 [K01897; EC 6.2.1.3]
- 113853704: long chain acyl-CoA synthetase 4-like [K01897; EC 6.2.1.3]
- 113854547: long chain acyl-CoA synthetase 8 isoform X1 [K01897; EC 6.2.1.3]
- 113863402: long chain acyl-CoA synthetase 1-like [K01897; EC 6.2.1.3]
- 113865810: long chain acyl-CoA synthetase 2 isoform X1 [K01897; EC 6.2.1.3]
- 113869321: long chain acyl-CoA synthetase 2-like isoform X1 [K01897; EC 6.2.1.3]
- 113869851: long chain acyl-CoA synthetase 4-like isoform X1 [K01897; EC 6.2.1.3]
- 113872056: long chain acyl-CoA synthetase 1-like [K01897; EC 6.2.1.3]
- 113873547: long chain acyl-CoA synthetase 6, peroxisomal-like isoform X1 [K01897; EC 6.2.1.3]
- 113874712: long chain acyl-CoA synthetase 9, chloroplastic-like [K01897; EC 6.2.1.3]
- 113846183: nudix hydrolase 19, chloroplastic-like [K03426; EC 3.6.1.22]
- 113846897: nudix hydrolase 19, chloroplastic-like [K03426; EC 3.6.1.22]
- 113868187: malonyl-CoA decarboxylase, mitochondrial isoform X1 [K01578; EC 4.1.1.9]
- 113855939: LOW QUALITY PROTEIN: fatty acyl-CoA reductase 8-like [K13356; EC 1.2.1.84]
- 113856075: fatty acyl-CoA reductase 3-like [K13356; EC 1.2.1.84]
- 113857707: fatty acyl-CoA reductase 1-like [K13356; EC 1.2.1.84]
- 113857708: probable fatty acyl-CoA reductase 4 [K13356; EC 1.2.1.84]
- 113858422: fatty acyl-CoA reductase 3-like [K13356; EC 1.2.1.84]
- 113858876: fatty acyl-CoA reductase 3-like [K13356; EC 1.2.1.84]
- 113858993: fatty acyl-CoA reductase 3-like [K13356; EC 1.2.1.84]
- 113871395: fatty acyl-CoA reductase 2 [K13356; EC 1.2.1.84]
- 113861254: mevalonate kinase [K00869; EC 2.7.1.36]
- 113855732: serine--glyoxylate aminotransferase [K00830; EC 2.6.1.44, 2.6.1.45, 2.6.1.51]
- 113848039: isocitrate dehydrogenase [NADP] isoform X1 [K00031; EC 1.1.1.42]
- 113853746: isocitrate dehydrogenase [NADP], chloroplastic-like isoform X1 [K00031; EC 1.1.1.42]
- 113867139: isocitrate dehydrogenase [NADP] isoform X1 [K00031; EC 1.1.1.42]
- 113865642: probable sarcosine oxidase [K00306; EC 1.5.3.1, 1.5.3.7]
- 113847475: hydroxymethylglutaryl-CoA lyase, mitochondrial-like isoform X1 [K01640; EC 4.1.3.4]
- 113855609: hydroxymethylglutaryl-CoA lyase, mitochondrial-like isoform X1 [K01640; EC 4.1.3.4]
- 113863124: 3-hydroxymethyl-3-methylglutaryl-CoA lyase, cytoplasmic-like [K01640; EC 4.1.3.4]
- 113856109: (S)-2-hydroxy-acid oxidase GLO1-like [K11517; EC 1.1.3.15]
- 113856193: (S)-2-hydroxy-acid oxidase GLO1 [K11517; EC 1.1.3.15]
- 113848514: catalase-4-like isoform X1 [K03781; EC 1.11.1.6]
- 113865186: catalase-4 isoform X1 [K03781; EC 1.11.1.6]
- 113853585: superoxide dismutase [Cu-Zn], chloroplastic-like [K04565; EC 1.15.1.1]
- 113857425: superoxide dismutase [Cu-Zn], chloroplastic [K04565; EC 1.15.1.1]
- 113863590: superoxide dismutase [Cu-Zn] [K04565; EC 1.15.1.1]
- 113867239: superoxide dismutase [Cu-Zn] 2 [K04565; EC 1.15.1.1]
- 113856562: superoxide dismutase [Fe] 3, chloroplastic [K04564; EC 1.15.1.1]
- 113863586: superoxide dismutase [Mn], mitochondrial [K04564; EC 1.15.1.1]
- 113871189: superoxide dismutase [Fe], chloroplastic [K04564; EC 1.15.1.1]
- 113872226: superoxide dismutase [Fe], chloroplastic isoform X1 [K04564; EC 1.15.1.1]
- 113854968: xanthine dehydrogenase 1-like isoform X1 [K00106; EC 1.17.1.4, 1.17.3.2]
- 113847794: tropinone reductase-like 3 [K11147; EC 1.1.-.-]
- 113852896: tropinone reductase-like 3 [K11147; EC 1.1.-.-]
- 113870011: tropinone reductase-like 3 [K11147; EC 1.1.-.-]
